Response to submergence

Organism: Triticum aestivum
Source: Plant Reactome R-TAE-9030860; GO: response to water (GO:0009415)

Inferred computationally, by protein orthology, from the curated rice pathway; names of forms and residue numbers follow that pathway's proteins.

Parent pathway: Responses to stimuli: abiotic stimuli and stresses
Contains the pathways:
- Underwater shoot and internode elongation

Genes (sub-pathways included) (7): LOC123102961, LOC123106937, LOC123120106, LOC123151221, LOC123157167, LOC123164613, TraesCS5B02G124000